ADP-L-glycero-beta-D-manno-heptose biosynthesis in Rhodospirillum rubrum ATCC 11170

Class: Nucleotide-sugar biosynthesis. Proteins placed by automatic annotation (unreviewed entries).

Sub-pathway: ADP-L-glycero-beta-D-manno-heptose from D-glycero-beta-D-manno-heptose 7-phosphate
Step 4 of 4: ADP-glyceromanno-heptose 6-epimerase (EC 5.1.3.20). Genes: hldD (Rru_A3278, Q2RP72)
  ADP-D-glycero-beta-D-manno-heptose = ADP-L-glycero-beta-D-manno-heptose [RHEA:17577]
